MapMan bin: Protein homeostasis > ubiquitin-proteasome system > ubiquitin-fold protein conjugation > ubiquitin conjugation (ubiquitylation) > ubiquitin-ligase E3 activities > HECT-type E3 ligase activities > monomeric E3 ubiquitin ligase (HECT)
Species: Chenopodium quinoa
Database: MapMan bin assignment (PLAZA 5.0)
Identifier: 19.2.2.1.4.1.1
Parent bin: Protein homeostasis > ubiquitin-proteasome system > ubiquitin-fold protein conjugation > ubiquitin conjugation (ubiquitylation) > ubiquitin-ligase E3 activities > HECT-type E3 ligase activities

Genes assigned to this bin (14):
AUR62010051, AUR62012798, AUR62021854, AUR62030014, AUR62040177, LOC110707016, LOC110709272, LOC110709815, LOC110717273, LOC110717877, LOC110724661, LOC110730372, LOC110735519, LOC110739315
